Protein biosynthesis > ribosome biogenesis > large ribosomal subunit (LSU) > LSU processome > pre-60S ribosomal subunit nuclear assembly > PES-BOP1-WDR12 (PeBoW) complex > component BOP1
Sorghum bicolor, MapMan bin assignment (PLAZA 5.0)

Identifier: 17.1.2.2.1.10.2
Parent bin: Protein biosynthesis > ribosome biogenesis > large ribosomal subunit (LSU) > LSU processome > pre-60S ribosomal subunit nuclear assembly > PES-BOP1-WDR12 (PeBoW) complex

Genes assigned to this bin (1):
- LOC8086330 (ribosome biogenesis protein BOP1 homolog)
